EMBL GEMs Pseudomonas pohangensis DSM 17875: 4 hydroxyphenylacetate catabolism
Organism: Pseudomonas pohangensis DSM 17875
6 reactions and 1 gene.
The model file names no subsystems; reactions are grouped by the subsystem or pathway that their identifiers have in BiGG, VMH, KEGG or MetaCyc, so a group may be only a fragment of its pathway.

reaction | equation | compartment | EC | gene rule | PMID
4 hydroxyphenylacetate 3 monooxygenase FADH2 | Flavin adenine dinucleotide reduced + O2 + 4-Hydroxyphenylacetate -> Flavin adenine dinucleotide oxidized + H2O + 3-4-Dihydroxyphenylacetate | cytosol | 1.14.14.9 | - | -
3 4 dihydroxyphenylacetate 2 3 dioxygenase | O2 + 3-4-Dihydroxyphenylacetate -> H+ + 2-Hydroxy-5-carboxymethylmuconate-Semialdehyde | cytosol | 1.13.11.15 | - | -
5 carboxymethyl 2 hydroxymuconate delta isomerase | 5-Carboxymethyl-2-hydroxymuconate -> 5-Carboxy-2-oxohept-3-enedioate | cytosol | 5.3.3.10 | - | -
5 carboxy 2 oxohept 3 enedioate decarboxylation | H+ + 5-Carboxy-2-oxohept-3-enedioate -> CO2 + 2-Hydroxyhepta-2-4-dienedioate | cytosol | - | WP_090197227.1 | -
2hh24dd hydratase | H2O + 2-Hydroxyhepta-2-4-dienedioate -> 4-Hydroxy-2-ketopimelate | cytosol | - | - | -
4h2kpi Lyase | 4-Hydroxy-2-ketopimelate -> Pyruvate + Succinic semialdehyde | cytosol | 4.1.2.52 | - | -